Organism: Arabidopsis thaliana
Source: MapMan bin assignment (Mercator4 X4, Ensembl Plants 39)

Genes assigned to this bin (4):
- 4CL8 (AMP-dependent synthetase and ligase family protein)
- AT1G20480 (AMP-dependent synthetase and ligase family protein)
- AT1G20500 (AMP-dependent synthetase and ligase family protein)
- OPCL1 (OPC-8:0 CoA ligase1)

MapMan bin: Phytohormones > jasmonic acid > synthesis > OPC-8:CoA synthetase
Identifier: 11.7.1.6
Parent bin: Phytohormones > jasmonic acid > synthesis
